Organism: Gallus gallus

Receptors in cell-cell communication lists:
1. BRS3: listed by ConnectomeDB2025; inferred from the human pair; PMID 11112777, 30840614
2. GRPR: listed by ConnectomeDB2025; inferred from the human pair; PMID 19463875, 7838118
3. NMBR: listed by ConnectomeDB2025; inferred from the human pair; PMID 10545285

Ligand: GRP
Protein name: Gastrin-releasing peptide